Organism: Arabidopsis thaliana

Receptors in cell-cell communication lists:
1. AT1G32090: listed by PlantPhoneDB; from STRING

Ligand: ATS3
Protein name: Embryo-specific protein ATS3